Organism: Arabidopsis thaliana
Source: MapMan bin assignment (MapMan store resource 532)

Genes assigned to this bin (1):
- MEF29 (Pentatricopeptide repeat (PPR) superfamily protein)

MapMan bin: RNA processing > organelle machinery > RNA modification > C-to-U RNA editing > PPR-type RNA editing factor activities > RNA editing factor (MEF29)
Identifier: 16.6.2.2.4.22
Parent bin: RNA processing > organelle machinery > RNA modification > C-to-U RNA editing > PPR-type RNA editing factor activities
